MapMan bin: Protein translocation > peroxisome > importomer translocation system > cargo-receptor system > component Pex7
Species: Micromonas commoda
Database: MapMan bin assignment (PLAZA 5.0)
Identifier: 23.4.1.1.2
Parent bin: Protein translocation > peroxisome > importomer translocation system > cargo-receptor system

Genes assigned to this bin (1):
- MCO15G120
